Reactions with no subsystem in Enterobacter huaxiensis
Subsystem of 2494702.15 (emmamglass/ProbioticsAndWomensHealth), a genome-scale metabolic model of Enterobacter huaxiensis. It holds 121 reactions and 228 genes.
Gene identifiers with a prefix, such as rpod:E0E05_07375, appear to be sequence matches in KEGG and can belong to other species.

1. Pled, EC 2.7.7.65
   2 GTP <=> 2 PPi + cdiGMP + 2 H+  (cytosol)
   Genes: rpod:E0E05_07375 or syz:MYO_12290 or acp:A2cp1_2585 or mmr:Mmar10_0119 or afw:Anae109_2257 or swo:Swol_0600 or eclg:EC036_18640 or caby:Cabys_1654 or tvr:TVD_07170 or gba:J421_2715 or azd:CDA09_05690 or tjr:TherJR_1765 or cpaf:C6V80_04745 or ank:AnaeK_3557 or pspo:PSPO_a3253 or mpy:Mpsy_3013 or hals:D7D81_10775 or gph:GEMMAAP_03145 or capr:EQM14_09435 or trb:HB776_11410 or pep:AQ505_20000 or dax:FDQ92_08120 or eas:Entas_1676 or slim:SCL_2518 or mbu:Mbur_2108 or rhl:LPU83_1686 or pgo:FSB84_16470 or laz:A8A57_08715 or ati:AL072_08610 or rpa:RPA3132 or exf:BFV63_15460 or cth:Cthe_2189 or dti:Desti_0042 or tli:Tlie_1854 or mnr:ACZ75_08455 or magn:WV31_00700 or blr:BRLA_c033710

2. Phosphodiesterase (Misleading), EC 3.1.4.52
   H2O + cdiGMP <=> 5'-Phosphoguanylyl(3'->5')guanosine + H+  (cytosol)
   Genes: ksc:CD178_01268 or vhr:AL538_25845 or eun:UMNK88_pEnt24 or vha:VIBHAR_06170 or elh:ETEC_4447 or ect:ECIAI39_4563 or kor:AWR26_15100 or vqi:CCZ37_04540 or kna:B0W47_00985 or ecp:ECP_2965 or ecan:CWI88_16815 or lew:DAI21_21145 or lbq:CKQ53_14005 or pmes:FX988_04304

3. N-Acetylmuramoyl-Ala amidohydrolase, EC 3.5.1.28
   N-Acetylmuramoyl-Ala + H2O <=> N-Acetyl-D-muramoate + L-Alanine  (cytosol)
   Genes: non:NOS3756_29020 or tmo:TMO_c0251 or rsn:RSPO_m00622 or lni:CWR52_10430 or eau:DI57_01250 or roc:HF520_02550 or asm:MOUSESFB_0218 or srq:SR187_6300 or jeh:EJN90_06415 or sscu:CEP64_13650 or cth:Cthe_0605 or eau:DI57_03115

4. Protein biosynthesis
   0.5 L-Alanine + 0.25 L-Arginine + 0.5 L-Asparagine + 0.5 L-Aspartate + 0.05 L-Cysteine + 0.25 L-Glutamine + 0.5 L-Glutamate + 0.5 Glycine + 0.05 L-Histidine + 0.5 L-Isoleucine + 0.5 L-Leucine + 0.5 L-Lysine + 0.25 L-Methionine + 0.5 L-Phenylalanine + 0.25 L-Proline + 0.5 L-Serine + 0.5 L-Threonine + 0.05 L-Tryptophan + 0.25 L-Tyrosine + 0.5 L-Valine + H2O + 20 ATP => Protein biosynthesis + 20 ADP + 20 Phosphate  (cytosol)

5. Biomass Reaction
   0.4 Protein biosynthesis + 0.15 RNA transcription + 0.05 DNA replication + 0.05 Lipid + 0.2 Cell Wall polymer + 0.2 Cofactor Pool + 20 H2O + 20 ATP => Biomass + 20 ADP + 20 Phosphate  (cytosol)

6. Citrate Oxaloacetate-Lyase (Forming Acetate From The Pro-S Carboxymethyl Group Of Citrate), EC 4.1.3.6
   Citrate <=> Oxaloacetate + Acetate  (cytosol)
   Genes: eau:DI57_00595 or eau:DI57_00600 or esh:C1N69_19075

7. Acetate:citrate-(pro-3S)-lyase(thiol-form) ligase (AMP-forming), EC 6.2.1.22
   Citrate (pro-3S)-lyase (thiol form) + Acetate + ATP <=> Citrate (pro-3S)-lyase (acetyl form) + PPi + AMP + H+  (cytosol)
   Genes: enx:NI40_018435

8. O3-Acetyl-L-serine acetate-lyase (adding hydrogen sulfide), EC 2.5.1.47, 2.5.1.49
   O-Acetyl-L-serine + H2S2O3 + trdrd <=> Acetate + H+ + Sulfite + L-Cysteine + trdox  (cytosol)
   Genes: enc:ECL_01206 or mgy:MGMSRv2__0393 or pfla:Pflav_073950 or ecan:CWI88_06305

9. acetyl-[acyl-carrier-protein]: malonateS-[acyl-carrier-protein]transferase, EC 2.3.1.187
   Malonate + H+ + Acetyl-ACP <=> Acetate + Malonyl-acyl-carrierprotein-  (cytosol)
   Genes: ecly:LI62_22780

10. Hydrogen Sulfide Nadp Oxidoreductase
   3 H2O + NADP + H2S <=> NADPH + 5 H+ + Sulfite  (cytosol)
   Genes: enc:ECL_04106 or rpc:RPC_0660 or eas:Entas_3475 or msao:MYCSP_10545 or bcef:BcrFT9_03782 or nci:NCTC10296_00715

11. O-Succinylhomoserine (Thiol)-Lyase, EC 2.5.1.48
   L-Cysteine + O-Succinyl-L-homoserine => Cystathionine + Succinate + H+  (cytosol)
   Genes: eclx:LI66_22200

12. Monocarboxylic acid amide amidohydrolase, EC 3.5.1.4
   Monocarboxylic acid amide + H2O <=> Carboxylic acid + NH3  (cytosol)
   Genes: lagg:B0E33_10030 or lxl:KDY119_03100

13. Nicotinate Nucleotide Pyrophosphate Phosphoribosyltransferase Carboxylating
   3 Quinolinate + H+ + 5 PRPP => 13 CO + 3 Nicotinate ribonucleotide + 6 PPi  (cytosol)
   Genes: ecle:ECNIH2_04670

14. L-Serine hydro-lyase (adding homocysteine), EC 4.2.1.22
   L-Serine + Selenohomocysteine <=> H2O + Selenocystathionine  (cytosol)
   Genes: ecls:LI67_010435

15. Selenocystathionine Lysteine-lyase (deaminating), EC 4.4.1.1
   Selenocystathionine + H2O <=> NH3 + 2-Oxobutyrate + Selenocysteine  (cytosol)
   Genes: lni:CWR52_02685

16. (S)-2-Aceto-2-hydroxybutanoate pyruvate-lyase (carboxylating), EC 2.2.1.6
   2-Oxobutyrate + 2-Hydroxyethyl-ThPP <=> 2-Aceto-2-hydroxybutanoate + TPP  (cytosol)
   Genes: eau:DI57_19215 or eclz:LI64_03685 or ern:BFV67_05330 or ebg:FAI37_10715 or eau:DI57_19220 or ecle:ECNIH2_00640 or eau:DI57_18320 or ecan:CWI88_18570 or rub:GBA63_11955 or msa:Mycsm_04004

17. (S)-2-Acetolactate pyruvate-lyase (carboxylating), EC 2.2.1.6
   2-Hydroxyethyl-ThPP + Pyruvate <=> TPP + (2S)-2-hydroxy-2-methyl-3-oxobutanoate  (cytosol)
   Genes: eau:DI57_19215 or eclz:LI64_03685 or ern:BFV67_05330 or ebg:FAI37_10715 or eau:DI57_19220 or ecle:ECNIH2_00640 or eau:DI57_18320 or ecan:CWI88_18570 or rub:GBA63_11955 or msa:Mycsm_04004

18. 2-Acetolactate pyruvate-lyase (carboxylating), EC 2.2.1.6
   Pyruvate + 2-Hydroxyethyl-ThPP <=> TPP + ALCTT  (cytosol)
   Genes: eau:DI57_19215 or eclz:LI64_03685 or ern:BFV67_05330 or ebg:FAI37_10715 or ecle:ECNIH2_00640 or eau:DI57_18320 or ecan:CWI88_18570 or rub:GBA63_11955 or msa:Mycsm_04004

19. UDP-N-acetyl-D-glucosamine:protein-O-beta-N-acetyl-D-glucosaminyl transferase, EC 2.4.1.255
   [Protein]-L-serine + UDP-N-acetylglucosamine <=> [Protein]-3-O-(N-acetyl-D-glucosaminyl)-L-serine + UDP  (cytosol)
   Genes: app:CAP2UW1_1847 or bfz:BAU07_15440 or bgm:CAL15_08045 or fam:OYT1_ch0373 or puf:UFO1_2904

20. 3'(2'),5'-BISPHOSPHATE-NUCLEOTIDASE-RXN, EC 3.1.3.7
   H2O + Adenosine 3-5-bisphosphate => Phosphate + AMP  (cytosol)
   Genes: kst:KSMBR1_2007 or dal:Dalk_2742 or echg:FY206_13775 or eclx:LI66_02300

21. (FeFe)-hydrogenase, EC 1.12.7.2, 1.12.99.-
   2 Reducedferredoxin + 2 H+ <=> 2 Oxidizedferredoxin + H2  (cytosol)
   Genes: emi:Emin_1130 or abi:Aboo_0673 or thg:TCELL_1277

22. Hydrogen-sulfide:ferredoxin oxidoreductase, EC 1.8.7.1
   7 H+ + Selenite + 6 Reducedferredoxin <=> 3 H2O + Selenide + 6 Oxidizedferredoxin  (cytosol)
   Genes: ppn:Palpr_1617

23. NADH:(quinone-acceptor) oxidoreductase, EC 1.6.5.2
   Vitamin K + NADH + H+ <=> Reduced Vitamin K + NAD  (cytosol)
   Genes: ncn:BZZ01_16035 or dat:HRM2_16600 or lew:DAI21_18825 or ecly:LI62_02740 or rsp:RSP_3025 or dgi:Desgi_2643 or esj:SJ05684_b55300

24. 6-Phospho-Beta-D-Glucosyl-(1->4)-D-Glucose 6-Phosphoglucohydrolase, EC 3.2.1.86
   cellobiose 6-phoshate + H2O <=> beta-D-Glucose + beta-D-Glucose 6-phosphate  (cytosol)
   Genes: enx:NI40_000190 or rox:BV494_15875 or eclz:LI64_17105 or exf:BFV63_17280 or sof:NCTC11214_02786 or ecle:ECNIH2_09695 or echg:FY206_08170 or lef:LJPFL01_3396 or eas:Entas_2901 or eas:Entas_3202

25. [enzyme]-S-sulfanylcysteine:tRNA-uridine sulfurtransferase(ATP-hydrolysing), EC 2.8.1.4
   tRNA uridine + C15812 + ATP <=> tRNA containing s2U + C15811 + PPi + AMP  (cytosol)
   Genes: ecle:ECNIH2_09400 or rxy:Rxyl_1354

26. CTP:tRNA cytidylyltransferase, EC 2.7.7.72
   tRNA with a 3' cytidine + CTP <=> tRNA with a 3' CC + PPi + H+  (cytosol)
   Genes: mkc:kam1_162 or eas:Entas_3730

27. ATP:tRNA adenylyltransferase, EC 2.7.7.72
   tRNA with a 3' CC + ATP <=> tRNA with a 3' CCA end + PPi + H+  (cytosol)
   Genes: mkc:kam1_162 or eas:Entas_3730

28. rxn03282, EC 1.1.1.1
   5beta-Cholestane-3alpha,7alpha,26-triol + NAD <=> 3alpha,7alpha-Dihydroxy-5beta-cholestan-26-al + NADH + H+  (cytosol)
   Genes: eclx:LI66_22400 or reh:H16_B0517 or trb:HB776_05105 or reh:H16_B1699

29. 3alpha,7alpha-Dihydroxy-5beta-cholestan-26-al:NAD+ oxidoreductase, EC 1.2.1.3
   H2O + NAD + 3alpha,7alpha-Dihydroxy-5beta-cholestan-26-al <=> 3alpha,7alpha-Dihydroxy-5beta-cholestanate + NADH + 2 H+  (cytosol)
   Genes: eau:DI57_15715

30. Cyanoglycoside glucohydrolase, EC 3.2.1.21
   Cyanoglycoside + H2O <=> Cyanohydrin + D-Glucose  (cytosol)
   Genes: now:GBF35_11770 or enc:ECL_02390 or eclg:EC036_30090 or noa:BKM31_32915 or mfol:DXT68_14260

31. B-Galactosidase, EC 3.2.1.108, 3.2.1.23
   D-Glucose + Galactose => LACT + H2O  (cytosol)
   Genes: enl:A3UG_05220 or fgg:FSB75_17425 or pmw:B2K_29645 or kpnk:BN49_2708

32. (5-L-Glutamyl)-Peptide:Se-Methylselenocysteine 5-Glutamyltransferase, EC 2.3.2.2
   Se-Methylselenocysteine + (5-L-Glutamyl)-peptide <=> 5-L-Glutamyl-Se-methylselenocysteine + Peptide  (cytosol)
   Genes: bph:Bphy_4543 or ebg:FAI37_05135 or ecli:ECNIH5_04335

33. gamma-glutamyltranspeptidase family protein, EC 2.3.2.2
   Leukotriene C4 + H2O <=> LTD4 + 2-Aminoglutaric acid  (cytosol)
   Genes: bph:Bphy_4543 or ebg:FAI37_05135 or ecli:ECNIH5_04335

34. Gamma Glutamyl Beta Aminopropiononitrile Amidohydrolase
   2-Aminoglutaric acid + H+ + L-3-Cyanoalanine => gamma-Glutamyl-3-aminopropiononitrile + H2O + CO2  (cytosol)
   Genes: bph:Bphy_4543 or ebg:FAI37_05135 or ecli:ECNIH5_04335

35. Acylphosphatase, EC 3.6.1.7
   H2O + 1,3-Bisphospho-D-glycerate => Phosphate + H+ + 3-Phosphoglycerate  (cytosol)
   Genes: esh:C1N69_07795 or pecq:AD017_30410

36. ATP:adenylylsulfate 3'-phosphotransferase, EC 2.7.1.25
   ATP + Adenylylselenate <=> 3'-Phosphoadenylylselenate + ADP + H+  (cytosol)
   Genes: echg:FY206_19540 or rpe:RPE_1761 or anc:GBB76_10480 or alus:STSP2_00020 or ksc:CD178_02331 or nio:NITINOP_1277 or fpla:A4U99_03100

37. Melibiose Galactohydrolase (Glc-A)
   H2O + Melibiose <=> Galactose + ALPHA-D-GLUCOSE  (cytosol)
   Genes: exf:BFV63_21790 or ppsc:EHS13_22105

38. ATP:N-acetyl-D-glucosamine 1-phosphotransferase, EC 2.7.1.162
   ATP + N-Acetyl-beta-D-glucosamine <=> 2-acetamido-2-deoxy-1-O-phosphonato-alpha-D-glucopyranose + ADP + H+  (cytosol)
   Genes: eak:EKH55_3306 or mbas:ALGA_0544

39. Acetaldehyde oxime hydro-lyase, EC 4.99.1.5
   Aldoxime <=> R-CN + H2O  (cytosol)
   Genes: noh:G5V57_16060

40. Protein N6 Octanoyl Lysine Sulfur Sulfurtransferase
   2 S + S-Adenosyl-L-methionine + Protein N6-(octanoyl)lysine <=> Protein N6-(lipoyl)lysine + L-Methionine + H+ + 5'-Deoxyadenosine  (cytosol)
   Genes: ecan:CWI88_16200

41. methylamine:oxygen oxidoreductase (deaminating) (copper-containing), EC 1.4.3.21
   Methanamine + H2O + O2 => NH3 + H2O2 + Formaldehyde  (cytosol)
   Genes: eau:DI57_08545

42. Aconitate Hydratase, Glyoxysome, EC 4.2.1.3
   Citrate <=> Isocitrate  (cytosol)
   Genes: hyf:DTO96_101282 or eclx:LI66_12195 or eau:DI57_14775

43. 2-dehydro-L-idonate:NADP+ 5-oxidoreductase, EC 1.1.1.274
   2-Dehydro-D-galactonate + NADP <=> 2,5-diketo-D-gluconate + NADPH + H+  (cytosol)
   Genes: ecli:ECNIH5_18255 or halr:EFA46_003105 or hadh:FRZ61_42130

44. (R,R)-Tartrate Carboxy-Lyase (D-Glycerate-Forming), EC 4.1.1.73
   H+ + Tartrate => CO2 + Glycerate  (cytosol)
   Genes: lee:DVA44_11800

45. Atp:L-Selenomethione S-Adenosyltransferase, EC 2.5.1.6
   H2O + ATP + Selenomethionine <=> Se-Adenosylselenomethionine + Phosphate + PPi + H+  (cytosol)
   Genes: eau:DI57_00720

46. glutathione-disulfide reductase, EC 1.8.1.7
   NADH + H+ + Oxidized glutathione <=> NAD + 2 GSH  (cytosol)
   Genes: ecli:ECNIH5_20850

47. rxn03431, EC 1.1.2.8
   NA 1986 + Pyrroloquinoline-quinone => 2-Propyn-1-al + PQQH2  (cytosol)
   Genes: sus:Acid_3122

48. 2-Propyn-1-al:NAD+ oxidoreductase, EC 1.2.1.3
   H2O + NAD + 2-Propyn-1-al <=> Propynoate + NADH + 2 H+  (cytosol)
   Genes: eau:DI57_15715

49. Fructokinase, EC 2.7.1.1, 2.7.1.4
   ATP + D-Fructose <=> ADP + H+ + D-fructose-6-phosphate  (cytosol)
   Genes: ecli:ECNIH5_04755 or enl:A3UG_11590

50. Histidinol dehydrogenase, EC 1.1.1.23
   H2O + 2 NAD + L-Histidinol <=> 2 NADH + 3 H+ + L-Histidine  (cytosol)
   Genes: eclz:LI64_13800

51. 4-amino-4-deoxy-alpha-L-arabinopyranosyl ditrans,octacis-undecaprenyl phosphate:KDO2-lipid A 4-amino-4-deoxy-alpha-L-arabinopyranosyltransferase, EC 2.4.2.43
   kdo2-lipid a + Undecaprenyl phosphate alpha-L-Ara4N <=> alpha-Kdo-(2->4)-alpha-Kdo-(2->6)-[4-P-L-Ara4N]-lipid A + (2Z,6Z,10Z,14Z,18Z,22Z,26Z,30Z,34E,38E)-3,7,11,15,19,23,27,31,35,39,43-undecamethyltetratetraconta-2,6,10,14,18,22,26,30,34,38,42-undecaen-1-yl phosphate  (cytosol)
   Genes: eas:Entas_4172

52. UDP-glucose:ditrans,octacis-undecaprenyl-phosphate glucose phosphotransferase, EC 2.7.8.31
   (2Z,6Z,10Z,14Z,18Z,22Z,26Z,30Z,34E,38E)-3,7,11,15,19,23,27,31,35,39,43-undecamethyltetratetraconta-2,6,10,14,18,22,26,30,34,38,42-undecaen-1-yl phosphate + UDP-glucose <=> alpha-D-Glucopyranosyl-diphospho-ditrans,octacis-undecaprenol + UMP  (cytosol)
   Genes: psu:Psesu_2996

53. Undecaprenyl Phosphate-Alpha-L-Ara4N Transferase, EC 2.4.2.43
   Lipid IV(A) + Undecaprenyl phosphate alpha-L-Ara4N <=> Lipid IIA + (2Z,6Z,10Z,14Z,18Z,22Z,26Z,30Z,34E,38E)-3,7,11,15,19,23,27,31,35,39,43-undecamethyltetratetraconta-2,6,10,14,18,22,26,30,34,38,42-undecaen-1-yl phosphate  (cytosol)
   Genes: eas:Entas_4172

54. Undecaprenyl Phosphate-Alpha-L-Ara4N Transferase, EC 2.4.2.43
   kdo2-lipid iva + Undecaprenyl phosphate alpha-L-Ara4N <=> 4'-alpha-L-Ara4N-alpha-KDO-(2->4)-alpha-KDO-(2->6)-lipid IVA + (2Z,6Z,10Z,14Z,18Z,22Z,26Z,30Z,34E,38E)-3,7,11,15,19,23,27,31,35,39,43-undecamethyltetratetraconta-2,6,10,14,18,22,26,30,34,38,42-undecaen-1-yl phosphate  (cytosol)
   Genes: eas:Entas_4172

55. Alpha-Amylase, Amy3, Putative / 1,4-Alpha-D-Glucan Glucanohydrolase, Putative, EC 3.2.1.1
   Starch <=> Dextrin  (cytosol)
   Genes: ecls:LI67_011815 or ecly:LI62_19805 or eau:DI57_17715

56. Fadh2:Nad+ Oxidoreductase, EC 1.5.1.37
   NADH + FAD + H+ <=> NAD + FADH2  (cytosol)
   Genes: eas:Entas_0527

57. R05659
   2-Inosose => D-2,3-Diketo 4-deoxy-epi-inositol + H2O  (cytosol)
   Genes: plab:C6361_04625 or arth:C3B78_05125

58. 1.3.1.10-RXN, EC 1.3.1.104, 1.3.1.39
   Acyl-[acyl-carrier protein] + NADP <=> trans-2,3-Dehydroacyl-[acyl-carrier protein] + NADPH + H+  (cytosol)
   Genes: ecan:CWI88_10535

59. 4-(phosphonooxy)threonine:NAD oxidoreductase, EC 1.1.1.262
   NAD + 4-(Phosphonooxy)-threonine => NADH + CO2 + 3-Amino-2-oxopropyl phosphate  (cytosol)
   Genes: rhj:HZY79_12550 or eau:DI57_15105

60. Purine-Nucleoside:Phosphate Ribosyltransferase, EC 2.4.2.1
   Purine + Ribose 1-phosphate => Nebularine + Phosphate  (cytosol)
   Genes: apv:Apar_0977 or enx:NI40_003085

61. Malate Oxidase, EC 1.1.3.3
   O2 + L-Malate => H2O2 + Oxaloacetate  (cytosol)
   Genes: eclg:EC036_30680

62. Udp-N-Acetyl-D-Galactosamine:D-Glucuronyl-N-Acetyl-1,3-Beta-D-Galactosaminylproteoglycan Beta-1,4-N-Acetylgalactosaminyltransferase, EC 2.4.1.175
   D-Glucuronyl-N-acetyl-1,3-beta-D-galactosaminylproteoglycan + UDP-N-acetyl-D-galactosamine <=> N-Acetyl-beta-D-galactosaminyl-1,4-beta-D-glucuronyl-N-acetyl-1,3- beta-D-galactosaminylproteoglycan + UDP  (cytosol)
   Genes: fbl:Fbal_0446

63. menaquinol:O2 oxidoreductase (H+-transporting), EC 1.10.3.12
   O2 + 2 Menaquinol <=> 2 H2O + 2 mql7  (cytosol)
   Genes: kyr:CVV65_10440 or anm:GFC28_2744 or pvo:PVOR_12300 or anx:ACH33_00660

64. Methanol Hydrogen Peroxide Oxidoreductase, EC 1.11.1.21, 1.11.1.6, 1.11.1.7
   H2O2 + Methanol => 2 H2O + Formaldehyde  (cytosol)
   Genes: eau:DI57_09810 or ebg:FAI37_07360

65. dTDPglucose 4-epimerase, EC 5.1.3.2
   dTDPglucose <=> dTDP-galactose  (cytosol)
   Genes: tprf:A3L09_01840 or echg:FY206_07825 or rle:pRL120105

66. tRNA containing 5-carboxymethylaminomethyl-2-thiouridine:oxygenoxidoreductase, EC 1.5.3.-
   tRNA containing cnm5s2U + H2O + O2 <=> tRNA containing 5-aminomethyl-2-thiouridine + H2O2 + Glyoxalate  (cytosol)
   Genes: eec:EcWSU1_03203

67. S-adenosyl-L-methionine:tRNA 5-methylaminomethyl-2-thiouridinemethyltransferase, EC 2.1.1.61
   tRNA containing 5-aminomethyl-2-thiouridine + S-Adenosyl-L-methionine <=> tRNA containing 5-methylaminomethyl-2-thiouridylate + S-Adenosyl-homocysteine + H+  (cytosol)
   Genes: eec:EcWSU1_03203

68. N-acyl-L-homoserine-lactone lactonohydrolase, EC 3.1.1.81
   N-Acyl-L-homoserine lactone + H2O <=> N-Acyl-L-homoserine + H+  (cytosol)
   Genes: lic:LIC_10092

69. R05617_c
   37 1-4-Dihydroxy-2-naphthoate + 14 Farnesylfarnesylgeraniol <=> 27 CO2 + 14 PPi + 135 H+ + 47 2dmmq7  (cytosol)
   Genes: ebg:FAI37_07300

70. tRNA-guanine:queuine tRNA-ribosyltransferase, EC 2.4.2.29
   Base Q + tRNA guanine <=> tRNA queuine + Guanine  (cytosol)
   Genes: eas:Entas_0906 or psf:PSE_3210

71. Glucose 6-Phosphate Dehydrogenase (G6P-A), EC 1.1.1.49
   NADP + 6-O-phosphonato-alpha-D-glucopyranose <=> NADPH + H+ + 6-phospho-D-glucono-1-5-lactone  (cytosol)
   Genes: eas:Entas_2559

72. acetyl-CoA:phosphinothricin N-acetyltransferase, EC 2.3.1.183
   L-2-Amino-4-(hydroxymethylphosphinyl)butanoate + Acetyl-CoA <=> N-Acetylphinothricin + CoA + H+  (cytosol)
   Genes: pmob:HG718_07830 or sxi:SXIM_43020

73. Udp Glucose Nad 6 Oxidoreductase
   H2O + NAD + UDP-glucose => NADH + 4 H+ + UDPglucuronate  (cytosol)
   Genes: eclx:LI66_14455

74. UDP-glucuronate:D-Man-alpha-(1->3)-D-Glc-beta-(1->4)-D-Glc-alpha-1-diphospho-ditrans,octacis-undecaprenol beta-1,2-glucuronyltransferase, EC 2.4.1.264
   D-Man-alpha-(1->3)-D-Glc-beta-(1->4)-D-Glc-alpha-1-diphospho-ditrans,octacis-undecaprenol + UDPglucuronate <=> D-GlcA-beta-(1->2)-D-Man-alpha-(1->3)-D-Glc-beta-(1->4)-D-Glc-alpha-1-diphospho-ditrans,octacis-undecaprenol + UDP  (cytosol)
   Genes: aace:A0U92_11530

75. Alpha-D-Glucuronate:N-Acetyl-Beta-D-Galactosaminyl-(1->4)-Beta-D-Glucuronosyl-Proteoglycan 3-Beta-Glucuronosyltransferase, EC 2.4.1.226
   N-Acetyl-beta-D-galactosaminyl-(1->4)-beta-D- glucuronosylproteoglycan + UDPglucuronate <=> beta-D-Glucuronosyl-(1->3)-N-acetyl-beta-D-galactosaminyl-(1->4)- beta-D-glucuronosylproteoglycan + UDP  (cytosol)
   Genes: fbl:Fbal_0446

76. Dihydrolipoamide Dehydrogenase, EC 1.8.1.4
   NAD + Dihydrolipoamide <=> NADH + H+ + Lipoamide  (cytosol)
   Genes: lee:DVA44_20020

77. PYRUVATEDECARB-RXN, EC 1.2.4.1
   Lipoamide + Pyruvate + H+ => S-Acetyldihydrolipoamide + CO2  (cytosol)
   Genes: laz:A8A57_03780

78. 3-Methyl-2-Oxobutanoate:Lipoamide Oxidoreductase(Decarboxylating And Acceptor-2-Methylpropanoylating), EC 1.2.4.4
   H+ + 3-Methyl-2-oxobutanoate + Lipoamide => S-(2-Methylpropionyl)-dihydrolipoamide + CO2  (cytosol)
   Genes: sta:STHERM_c19760

79. 2-oxoisovalerate dehydrogenase, putative / 3-methyl-2-oxobutanoate dehydrogenase, putative / branched-chain alpha-keto acid dehydrogenase E1 alpha subunit, putative, EC 1.2.4.4
   2-Oxo-3-methylvalerate + H+ + Lipoamide <=> S-(2-Methylbutanoyl)-dihydrolipoamide + CO2  (cytosol)
   Genes: sta:STHERM_c19760

80. 4-Carboxy-4-hydroxy-2-oxoadipate hydro-lyase, EC 4.2.1.80
   4-Carboxy-4-hydroxy-2-oxoadipate <=> H2O + 4-Carboxy-2-oxo-3-hexenedioate  (cytosol)
   Genes: ebw:BWG_0239

81. 4-Carboxy-2-oxo-3-hexenedioate delta2,delta4-2-oxo,delta3-isomerase, EC 5.3.3.10
   4-Carboxy-2-oxo-3-hexenedioate <=> 4-Carboxy-2-hydroxyhexa-2,4-dienedioate  (cytosol)
   Genes: esh:C1N69_02885

82. GDP-mannose:D-Glc-beta-(1->4)-Glc-alpha-1-diphospho-ditrans,octacis-undecaprenol 3-alpha-mannosyltransferase, EC 2.4.1.252
   D-Glc-beta-(1->4)-Glc-alpha-1-diphospho-ditrans,octacis-undecaprenol + GDP-mannose <=> GDP + D-Man-alpha-(1->3)-D-Glc-beta-(1->4)-D-Glc-alpha-1-diphospho-ditrans,octacis-undecaprenol  (cytosol)
   Genes: sya:A6768_08575

83. DNA replication
   dATP + 0.5 dCTP + TTP + 0.5 dGTP + 4 ATP + H2O => DNA replication + 4 ADP + 4 Phosphate + PPi  (cytosol)

84. Sodium Pump, EC 3.6.3.9, 7.2.2.l
   2 K+ [extracellular] + 3 Na+ [extracellular] + H2O [extracellular] + ATP [cytosol] <=> 2 K+ [cytosol] + 3 Na+ [cytosol] + ADP [cytosol] + Phosphate [cytosol] + H+ [cytosol]

85. Fatty acid oxidation (octadecanoate)
   8 NADH + PPi + AMP + 9 Acetyl-CoA + 9 H+ + 8 FADH2 => 8 H2O + ATP + 8 NAD + 9 CoA + 8 FAD + ocdca  (cytosol)

86. Phospholipase A1 (phosphatidate, n-C18:0) (periplasm), EC 3.1.1.32
   1,2-dioctadecanoyl-sn-glycerol 3-phosphate + H2O <=> ocdca + 2-octadecanoyl-sn-glycerol 3-phosphate + H+  (cytosol)

87. Lysophospholipase L2 (2-acylglycerophosphotidate, n-C18:0), EC 3.1.1.5
   H2O + 2-octadecanoyl-sn-glycerol 3-phosphate <=> 2 H+ + Glycerol-3-phosphate + ocdca  (cytosol)

88. Glycerol-3-Phosphate: Acyl-Coa Acyltransferase (16:0), EC 2.3.1.15
   H+ + Glycerol-3-phosphate + Palmitoyl-CoA <=> 1-hexadecanoyl-sn-glycerol 3-phosphate + CoA  (cytosol)

89. palmitoyl-1-acylglycerol-3-phosphate O-acyltransferase, EC 2.3.1.51
   Palmitoyl-CoA + 1-hexadecanoyl-sn-glycerol 3-phosphate <=> CoA + 1,2-dihexadecanoyl-sn-glycerol 3-phosphate  (cytosol)

90. CDP-Diacylglycerol pyrophostatase (n-C16:0), EC 3.6.1.26
   CDP-1,2-dihexadecanoylglycerol + H2O <=> 1,2-dihexadecanoyl-sn-glycerol 3-phosphate + CMP + H+  (cytosol)

91. diacylglycerol kinase (n-C16:0), EC 2.7.1.107
   ATP + 1,2-Diacyl-sn-glycerol dihexadecanoyl <=> ADP + 1,2-dihexadecanoyl-sn-glycerol 3-phosphate  (cytosol)

92. Phosphatidylglycerol synthase (n-C16:0), EC 2.7.8.5
   Glycerol-3-phosphate + CDP-1,2-dihexadecanoylglycerol <=> Phosphatidylglycerophosphate dihexadecanoyl + CMP  (cytosol)

93. Lipid composition
   0.005 Phosphatidylglycerophosphate ditetradecanoyl + 0.005 Phosphatidylglycerophosphate dihexadecanoyl + 0.005 Phosphatidylglycerol dioctadecanoyl + 0.005 Diglucosyl-1,2 dipalmitoylglycerol + 0.005 Diglucosyl-1,2 dimyristoylglycerol + 0.005 Monoglucosyl-1,2 dipalmitoylglycerol + 0.005 Monoglucosyl-1,2 dimyristoylglycerol => Lipid  (cytosol)

94. Phosphatidylglycerol synthase (n-C14:0), EC 2.7.8.5
   Glycerol-3-phosphate + CDP-1,2-ditetradecanoylglycerol <=> Phosphatidylglycerophosphate ditetradecanoyl + CMP  (cytosol)

95. myristoyl-glycerol-3-phosphate O-acyltransferase, EC 2.3.1.15
   Glycerol-3-phosphate + Myristoyl-CoA <=> CoA + 1-tetradecanoyl-sn-glycerol 3-phosphate  (cytosol)

96. myristoyl-1-acylglycerol-3-phosphate O-acyltransferase, EC 2.3.1.51
   1-tetradecanoyl-sn-glycerol 3-phosphate + H+ + Myristoyl-CoA <=> 1,2-ditetradecanoyl-sn-glycerol 3-phosphate + CoA  (cytosol)

97. diacylglycerol kinase (n-C14:0), EC 2.7.1.107
   1,2-Diacyl-sn-glycerol ditetradecanoyl + ATP <=> ADP + 1,2-ditetradecanoyl-sn-glycerol 3-phosphate  (cytosol)

98. CDP-Diacylglycerol pyrophostatase (n-C14:0), EC 3.6.1.26
   CDP-1,2-ditetradecanoylglycerol + H2O <=> CMP + H+ + 1,2-ditetradecanoyl-sn-glycerol 3-phosphate  (cytosol)

99. Lipopolysaccharide synthesis (Ecoli)
   2 CDPethanolamine + 2 UDP-glucose + 4 H+ + 3 CMP-KDO + kdo2-lipid a + 3 ADP-L-glycero-D-manno-heptose <=> lipopolysaccharide (Ecoli) + 3 ADP + 2 UDP + 3 CMP + 2 CDP  (cytosol)

100. Gram negative cell wall biosynthesis
   0.05 generic peptidoglycan (mass) + 2 lipopolysaccharide (Ecoli) => Cell Wall polymer  (cytosol)

101. palmitoyl-UDP-glucosyltransferase (monoglucosyl)
   1,2-Diacyl-sn-glycerol dihexadecanoyl + UDP-glucose <=> UDP + Monoglucosyl-1,2 dipalmitoylglycerol  (cytosol)

102. palmitoyl-UDP-glucosyltransferase (diglucosyl)
   Monoglucosyl-1,2 dipalmitoylglycerol + UDP-glucose <=> Diglucosyl-1,2 dipalmitoylglycerol + UDP  (cytosol)

103. myristoyl-UDP-glucosyltransferase (monoglucosyl)
   UDP-glucose + 1,2-Diacyl-sn-glycerol ditetradecanoyl <=> UDP + Monoglucosyl-1,2 dimyristoylglycerol  (cytosol)

104. myristoyl-UDP-glucosyltransferase (diglucosyl)
   Monoglucosyl-1,2 dimyristoylglycerol + UDP-glucose <=> Diglucosyl-1,2 dimyristoylglycerol + UDP  (cytosol)

105. Decanoyl-Coa Hydrolase, EC 3.1.2.2
   H2O + Decanoyl-CoA => CoA + H+ + Decanoate  (cytosol)

106. Aldehyde Dehydrogenase [Nad(P)+], EC 1.2.1.5
   (S)-(-)-Citronellal + H2O + NAD <=> Decanoate + NADH  (cytosol)

107. RNA transcription
   0.5 CTP + 0.5 UTP + 2 ATP + 0.5 GTP + H2O => RNA transcription + 2 ADP + 2 Phosphate + PPi  (cytosol)

108. Peptidoglycan synthesis
   Undecaprenyl-diphospho-N-acetylmuramoyl-(N-acetylglucosamine)-L-alanyl-gamma-D-glutamyl-L-lysyl-D-alanyl-D-alanine + Undecaprenyl-diphospho-N-acetylmuramoyl--N-acetylglucosamine-L-ala-D-glu-meso-2-6-diaminopimeloyl-D-ala-D-ala + 4 ATP + H2O => generic peptidoglycan (mass) + Bactoprenyl diphosphate + 0.5 D-Alanine + 4 ADP + 4 Phosphate  (cytosol)

109. Gram positive cell wall biosynthesis
   0.05 Teichoic acid + 1.5 generic peptidoglycan (mass) => Cell Wall polymer  (cytosol)

110. Teichoic acid biosynthesis
   N-Acetyl-beta-D-mannosaminyl-1,4-N-acetyl-D- glucosaminyldiphosphoundecaprenol + CDPglycerol => CMP + Teichoic acid  (cytosol)

111. alcohol dehydrogenase [NAD(P)+], EC 1.1.1.71
   NAD + H+ + Fenchyl alcohol <=> NADH + (S)-(-)-Citronellal  (cytosol)

112. Reduced-Riboflavin:Nad+ Oxidoreductase, EC 1.5.1.30, 1.5.1.41
   Riboflavin + NADH + 2 H+ <=> Reduced riboflavin + NAD  (cytosol)
   Genes: eclz:LI64_01195 or eas:Entas_0527

113. reduced-riboflavin:NADP+ oxidoreductase, EC 1.5.1.30, 1.5.1.41
   Reduced riboflavin + NADP <=> NADPH + 2 H+ + Riboflavin  (cytosol)
   Genes: eclz:LI64_01195

114. Cofactor Pool
   0.005 Mn2+ + 0.005 Ca2+ + 0.005 BIOT + 0.005 PAN + 0.005 Pyridoxol + 0.005 Folate + 0.005 Nicotinamide + 0.005 ABEE + 0.005 Riboflavin + 0.005 Thiamin + 0.005 Co2+ + 0.005 Mg + 0.005 Na+ + 0.005 Fe2+ + 0.005 K+ + 0.005 Cl- + 0.005 Acetyl-CoA + 0.0005 CoA + 0.0005 FAD + 0.005 NAD + 0.005 NADH + 0.005 NADP + 0.005 NADPH + 0.005 ATP + 0.005 ADP + 0.5 Phosphate + 0.005 PPi + 0.005 GTP + 0.005 GDP => Cofactor Pool  (cytosol)

115. Nitrite:(acceptor) oxidoreductase, EC 1.7.99.4
   2 Cytochrome c3+ + H2O + Nitrite <=> 2 Cytochrome c2+ + Nitrate + 3 H+  (cytosol)
   Genes: eas:Entas_2422 or ecan:CWI88_11275 or enl:A3UG_11810 or eas:Entas_2421 or elp:P12B_c1661 or sec:SCH_1578 or eas:Entas_2419 or ecli:ECNIH5_10765

116. Cytochrome C Oxidase, EC 1.7.2.1, 1.9.3.1
   O2 + 4 H+ + 4 Cytochrome c2+ <=> 2 H2O + 4 Cytochrome c3+  (cytosol)
   Genes: hhy:Halhy_4875

117. Ferrocytochrome C Oxygen Oxidoreductase
   3 O2 + 12 H+ + 4 Cytochrome c2+ <=> 6 H2O + 4 Cytochrome c3+  (cytosol)

118. Acetyl-Coa Carboxylase (Biotin-Dependent), EC 6.4.1.2
   Carboxybiotin-carboxyl-carrier protein + Acetyl-CoA <=> Malonyl-CoA + Holo-[carboxylase]  (cytosol)
   Genes: eau:DI57_14490 or eau:DI57_03560 or pay:PAU_01453

119. biotin carboxylase, EC 6.3.4.14
   ATP + H2CO3 + Holo-[carboxylase] <=> ADP + Phosphate + H+ + Carboxybiotin-carboxyl-carrier protein  (cytosol)
   Genes: eau:DI57_20700

120. cardiolipin synthase (periplasmic, n-C18:0)
   2 Phosphatidylglycerol dioctadecanoyl <=> cardiolipin tetraoctadecanoyl + Glycerol  (cytosol)

121. cardiolipin hydrolase (periplasm, n-C18:0)
   cardiolipin tetraoctadecanoyl + H2O <=> 1,2-dioctadecanoyl-sn-glycerol 3-phosphate + Phosphatidylglycerol dioctadecanoyl  (cytosol)

Genes: rpod:E0E05_07375, syz:MYO_12290, acp:A2cp1_2585, mmr:Mmar10_0119, afw:Anae109_2257, swo:Swol_0600, eclg:EC036_18640, caby:Cabys_1654, tvr:TVD_07170, gba:J421_2715, azd:CDA09_05690, tjr:TherJR_1765, cpaf:C6V80_04745, ank:AnaeK_3557, pspo:PSPO_a3253, mpy:Mpsy_3013, hals:D7D81_10775, gph:GEMMAAP_03145, capr:EQM14_09435, trb:HB776_11410, pep:AQ505_20000, dax:FDQ92_08120, eas:Entas_1676, slim:SCL_2518, mbu:Mbur_2108, rhl:LPU83_1686, pgo:FSB84_16470, laz:A8A57_08715, ati:AL072_08610, rpa:RPA3132, exf:BFV63_15460, cth:Cthe_2189, dti:Desti_0042, tli:Tlie_1854, mnr:ACZ75_08455, magn:WV31_00700, blr:BRLA_c033710, enx:NI40_018435, non:NOS3756_29020, tmo:TMO_c0251, rsn:RSPO_m00622, lni:CWR52_10430, eau:DI57_01250, roc:HF520_02550, asm:MOUSESFB_0218, srq:SR187_6300, jeh:EJN90_06415, sscu:CEP64_13650, cth:Cthe_0605, eau:DI57_03115, eau:DI57_00595, eau:DI57_00600, esh:C1N69_19075, ksc:CD178_01268, vhr:AL538_25845, eun:UMNK88_pEnt24, vha:VIBHAR_06170, elh:ETEC_4447, ect:ECIAI39_4563, kor:AWR26_15100, vqi:CCZ37_04540, kna:B0W47_00985, ecp:ECP_2965, ecan:CWI88_16815, lew:DAI21_21145, lbq:CKQ53_14005, pmes:FX988_04304, lagg:B0E33_10030, lxl:KDY119_03100, ecle:ECNIH2_04670, ecls:LI67_010435, app:CAP2UW1_1847, bfz:BAU07_15440, bgm:CAL15_08045, fam:OYT1_ch0373, puf:UFO1_2904, kst:KSMBR1_2007, dal:Dalk_2742, echg:FY206_13775, eclx:LI66_02300, eau:DI57_19215, eclz:LI64_03685, ern:BFV67_05330, ebg:FAI37_10715, eau:DI57_19220, ecle:ECNIH2_00640, eau:DI57_18320, ecan:CWI88_18570, rub:GBA63_11955, msa:Mycsm_04004, enc:ECL_04106, rpc:RPC_0660, eas:Entas_3475, msao:MYCSP_10545, bcef:BcrFT9_03782, nci:NCTC10296_00715, emi:Emin_1130, abi:Aboo_0673, thg:TCELL_1277, enl:A3UG_05220, fgg:FSB75_17425, pmw:B2K_29645, kpnk:BN49_2708, eclx:LI66_22200, ncn:BZZ01_16035, dat:HRM2_16600, lew:DAI21_18825, ecly:LI62_02740, rsp:RSP_3025, dgi:Desgi_2643, esj:SJ05684_b55300, enx:NI40_000190, rox:BV494_15875, eclz:LI64_17105, exf:BFV63_17280, sof:NCTC11214_02786, ecle:ECNIH2_09695, echg:FY206_08170, lef:LJPFL01_3396, eas:Entas_2901, eas:Entas_3202, eclz:LI64_01195, eas:Entas_0527, ecle:ECNIH2_09400, rxy:Rxyl_1354, mkc:kam1_162, eas:Entas_3730, laz:A8A57_03780, sta:STHERM_c19760, eclx:LI66_22400, reh:H16_B0517, trb:HB776_05105, reh:H16_B1699, eas:Entas_2422, ecan:CWI88_11275, enl:A3UG_11810, eas:Entas_2421, elp:P12B_c1661, sec:SCH_1578, eas:Entas_2419, ecli:ECNIH5_10765, psu:Psesu_2996, eau:DI57_14490, eau:DI57_03560, pay:PAU_01453, now:GBF35_11770, enc:ECL_02390, eclg:EC036_30090, noa:BKM31_32915, mfol:DXT68_14260, bph:Bphy_4543, ebg:FAI37_05135, ecli:ECNIH5_04335, ppn:Palpr_1617, esh:C1N69_07795, pecq:AD017_30410, echg:FY206_19540, rpe:RPE_1761, anc:GBB76_10480, alus:STSP2_00020, ksc:CD178_02331, nio:NITINOP_1277, fpla:A4U99_03100, exf:BFV63_21790, ppsc:EHS13_22105, eak:EKH55_3306, mbas:ALGA_0544, enc:ECL_01206, mgy:MGMSRv2__0393, pfla:Pflav_073950, ecan:CWI88_06305, noh:G5V57_16060, ecan:CWI88_16200, eau:DI57_08545, hyf:DTO96_101282, eclx:LI66_12195, eau:DI57_14775, ecli:ECNIH5_18255, halr:EFA46_003105, hadh:FRZ61_42130, lee:DVA44_11800, esh:C1N69_02885, eau:DI57_00720, ecli:ECNIH5_20850, sus:Acid_3122, aace:A0U92_11530, ecli:ECNIH5_04755, enl:A3UG_11590, eau:DI57_20700, eclz:LI64_13800, eas:Entas_4172, ecls:LI67_011815, ecly:LI62_19805, eau:DI57_17715, plab:C6361_04625, arth:C3B78_05125, ecan:CWI88_10535, rhj:HZY79_12550, eau:DI57_15105, eau:DI57_15715, apv:Apar_0977, enx:NI40_003085, eclg:EC036_30680, hhy:Halhy_4875, fbl:Fbal_0446, kyr:CVV65_10440, anm:GFC28_2744, pvo:PVOR_12300, anx:ACH33_00660, ecly:LI62_22780, lni:CWR52_02685, eau:DI57_09810, ebg:FAI37_07360, tprf:A3L09_01840, echg:FY206_07825, rle:pRL120105, eec:EcWSU1_03203, lic:LIC_10092, ebg:FAI37_07300, eas:Entas_0906, psf:PSE_3210, eas:Entas_2559, pmob:HG718_07830, sxi:SXIM_43020, eclx:LI66_14455, lee:DVA44_20020, ebw:BWG_0239, sya:A6768_08575